Pathway: Pentose and glucuronate interconversions - Cytobacillus dafuensis
KEGG pathway bda00040
Organism: Cytobacillus dafuensis (Prokaryotes > Bacteria > Bacilli > Cytobacillus)
Genes are placed on KEGG's reference pathway by orthology. The organism may not use every step.
Only part of this genome's gene assignments is listed here.
Class: Metabolism > Carbohydrate metabolism

## Reactions
- D-Glucose 1-phosphate => UDP-glucose. UTP + D-Glucose 1-phosphate <=> Diphosphate + UDP-glucose (R00289, EC 2.7.7.9). Catalysed by UTP--glucose-1-phosphate uridylyltransferase: galU (FSZ17_21440).
- D-Altronate => 2-Dehydro-3-deoxy-D-gluconate. D-Altronate <=> 2-Dehydro-3-deoxy-D-gluconate + H2O (R01540, EC 4.2.1.7). Catalysed by altronate dehydratase large subunit: FSZ17_12120.
- D-Ribulose 1-phosphate <=> Glycerone phosphate + Glycolaldehyde (R12696, EC 4.1.2.17). Catalysed by L-fuculose-phosphate aldolase: FSZ17_13235.
